Organism: Trypanosoma brucei brucei TREU927. Proteins placed by automatic annotation (unreviewed entries).

Other members. Genes: Tb08.26A17.600 (Q57XC8)

Pathway: L-methionine biosynthesis via de novo pathway (amino-acid biosynthesis) in Trypanosoma brucei brucei TREU927.
